RNA processing > organelle machinery > RNA modification > C-to-U RNA editing > PPR-type RNA editing factor activities > RNA editing factor (OTP84)
Punica granatum, MapMan bin assignment (PLAZA 5.0)

Identifier: 16.11.3.3.4.49
Parent bin: RNA processing > organelle machinery > RNA modification > C-to-U RNA editing > PPR-type RNA editing factor activities

Genes assigned to this bin (1):
- PGR004G2555
